Organism: Trochodendron aralioides
Source: MapMan bin assignment (PLAZA 5.0)

Genes assigned to this bin (1):
- TAR622G0961

MapMan bin: Vesicle trafficking > post-Golgi trafficking > vesicle tethering > Golgin-mediated tethering > golgin (GC2)
Identifier: 22.3.4.10.4
Parent bin: Vesicle trafficking > post-Golgi trafficking > vesicle tethering > Golgin-mediated tethering
